MapMan bin: RNA processing > RNA surveillance > exosome complex > EXO9 core complex > component RRP46
Species: Physcomitrium patens
Database: MapMan bin assignment (PLAZA 5.0)
Identifier: 16.4.1.1.6
Parent bin: RNA processing > RNA surveillance > exosome complex > EXO9 core complex

Genes assigned to this bin (1):
- LOC112281407 (exosome complex exonuclease RRP46 homolog)
